Cofactor biosyntheses

Organism: Phaseolus vulgaris
Source: Plant Reactome R-PVU-2867929

Inferred computationally, by protein orthology, from the curated rice pathway; names of forms and residue numbers follow that pathway's proteins.

Part of: Metabolism and regulation
Sub-pathways:
- Ascorbate biosynthesis
- Biotin biosynthesis II
- Chlorophyll a biosynthesis I
- Chlorophyll a biosynthesis II
- Chlorophyll cycle
- Flavin biosynthesis
- Folate polyglutamylation I
- Folate polyglutamylation II
- Gamma-glutamyl cycle
- Glutathione biosynthesis
- Glutathione redox reactions I
- Glutathione redox reactions II
- Methylerythritol phosphate pathway
- NAD biosynthesis I (from aspartate)
- Pantothenate and coenzyme A biosynthesis III
- Pantothenate biosynthesis I
- Pantothenate biosynthesis II
- Pantothenate biosynthesis III
- Phylloquinone biosynthesis
- Pyridoxal 5'-phosphate biosynthesis
- Pyridoxal 5'-phosphate salvage pathway
- Pyridoxamine anabolism
- Tetrahydrofolate biosynthesis I
- Tetrahydrofolate biosynthesis II
- Tetrapyrrole biosynthesis I
- Thiamine biosynthesis
- Vitamin E biosynthesis

Participating genes (sub-pathways included) (103): AO, APG1, ATBCAT-5, BIO1, BIO2, CDPMEK, COS1, DELTA-OAT, DFB, DXPS3, DXR, ECHID, FMN/FHY, G4, GLDH, GME, GPX8, GR, HDR, HDS, HEMD, ISPF, LCB1, LOC137806618, LOC137806938, LOC137807767, LOC137807792, LOC137807871, LOC137807961, LOC137808252, LOC137809793, LOC137810069, LOC137810266, LOC137811873, LOC137811924, LOC137812625, LOC137812626, LOC137812753, LOC137812968, LOC137813867, LOC137814647, LOC137814718, LOC137816710, LOC137817301, LOC137817856, LOC137818558, LOC137819021, LOC137819177, LOC137819287, LOC137819546, LOC137820114, LOC137820685, LOC137820716, LOC137821093, LOC137821600, LOC137823582, LOC137823916, LOC137824270, LOC137826625, LOC137827294, LOC137827583, LOC137828348, LOC137829918, LOC137829975, LOC137830007, LOC137830174, LOC137830670, LOC137831720, LOC137831721, LOC137831826, LOC137832332, LOC137832768, LOC137835267, LOC137835268, LOC137836848, LOC137837267, LOC137837737, MURE, OXP1, PANC, PHAVU_001G149000g, PHAVU_001G236800g, PHAVU_003G0909001g, PHAVU_004G083600g, PHAVU_006G094700g, PHAVU_006G1424001g, PHAVU_007G169600g, PHAVU_008G0876000g, PHAVU_008G194300g, PHAVU_009G1271000g, PHAVU_009G1271001g, PHAVU_010G078600g, PHAVU_011G1771000g, PHAVU_L010600g, PMM, POP2, QPT, QS, RIBA3, SOS4, TH1, THFS, VTC4